Organism: Eucalyptus grandis
Source: MapMan bin assignment (PLAZA 5.0)

Genes assigned to this bin (1):
- LOC104444613 (pyruvate dehydrogenase E1 component subunit beta-3, chloroplastic)

MapMan bin: Lipid metabolism > fatty acid biosynthesis > acetyl-CoA generation > plastidial pyruvate dehydrogenase complex > E1 pyruvate dehydrogenase subcomplex > subunit beta
Identifier: 5.1.2.2.1.2
Parent bin: Lipid metabolism > fatty acid biosynthesis > acetyl-CoA generation > plastidial pyruvate dehydrogenase complex > E1 pyruvate dehydrogenase subcomplex
